Degradation of flavonoids - Pseudomyxococcus hansupus
KEGG pathway mym00946
Organism: Pseudomyxococcus hansupus (Prokaryotes > Bacteria > Myxococcota > Pseudomyxococcus)
Derived from the reference map by orthology, which does not show that the pathway is active here.
Only part of this genome's gene assignments is listed here.
Class: Metabolism > Biosynthesis of other secondary metabolites

[Reactions]
- Daidzin => Daidzein. Daidzin + H2O <=> Daidzein + beta-D-Glucose (R13051, EC 3.2.1.21). Catalysed by beta-glucosidase: A176_007476; beta-glucosidase: A176_000330, A176_000596.
- Genistin => Genistein. Genistin + H2O <=> Genistein + beta-D-Glucose (R13052, EC 3.2.1.21). Catalysed by beta-glucosidase: A176_007476; beta-glucosidase: A176_000330, A176_000596.
- Isoquercitrin => Quercetin. Isoquercitrin + H2O <=> Quercetin + beta-D-Glucose (R13065, EC 3.2.1.21). Catalysed by beta-glucosidase: A176_007476; beta-glucosidase: A176_000330, A176_000596.
- Naringenin 7-O-beta-D-glucoside => Naringenin. Naringenin 7-O-beta-D-glucoside + H2O <=> Naringenin + beta-D-Glucose (R13081, EC 3.2.1.21). Catalysed by beta-glucosidase: A176_007476; beta-glucosidase: A176_000330, A176_000596.
